MapMan bin: signalling > unspecified;RNA > regulation of transcription
Species: Chlamydomonas reinhardtii
Database: MapMan bin assignment (MapMan 3, JGI v5.5)
Parent bin: signalling > unspecified;RNA
Child terms with annotated genes: signalling > unspecified;RNA > regulation of transcription > putative transcription regulator (2)

signalling > unspecified;RNA > regulation of transcription > putative transcription regulator (2):
CHLRE_12g505800v5, CHLRE_13g591100v5
